L-alanine degradation via dehydrogenase pathway in Phytoactinopolyspora halotolerans

Class: Amino-acid degradation. Proteins placed by automatic annotation (unreviewed entries).

Sub-pathway: NH(3) and pyruvate from L-alanine
Step 1 of 1: alanine dehydrogenase (EC 1.4.1.1). Genes: ald (G1H10_12480, A0A6L9S7M1), ald (G1H10_27840, A0A6L9SFI2)
  L-alanine + NAD(+) + H2O = pyruvate + NH4(+) + NADH + H(+) [RHEA:18405]
